MapMan bin: Cytoskeleton organisation > plastid movement > actin filament-bundling factor (THRUMIN)
Species: Oryza sativa ssp. indica
Database: MapMan bin assignment (PLAZA 5.0)
Identifier: 20.5.3
Parent bin: Cytoskeleton organisation > plastid movement

Genes assigned to this bin (1):
- OsR498G0100497300.01
